Prephenate biosynthesis in Alkalicoccobacillus porphyridii

Class: Metabolic intermediate biosynthesis. Proteins placed by automatic annotation (unreviewed entries).

Sub-pathway: prephenate from chorismate
Step 1 of 1: chorismate mutase (EC 5.4.99.5). Genes: aroH (FN960_07800, A0A553ZZU8)
  chorismate = prephenate [RHEA:13897]
